Organism: Canis lupus familiaris

Ligands in cell-cell communication lists:
CNTN1: listed by ConnectomeDB2025; inferred from the human pair; PMID 10103110, 20133774, 21969550
IL34: listed by ConnectomeDB2025; inferred from the human pair; PMID 23744080
MDK: listed by ConnectomeDB2025; inferred from the human pair; PMID 10212223
PTN: listed by ConnectomeDB2025; inferred from the human pair; PMID 10212223, 10706604, 16814777
TNC: listed by ConnectomeDB2025; inferred from the human pair; PMID 20689858, 37356715
TNR: listed by ConnectomeDB2025; inferred from the human pair; PMID 37356715
VEGFA (Vascular endothelial growth factor A): listed by ConnectomeDB2025; inferred from the human pair; PMID 25644401

Receptor: PTPRZ1